AGORA2 Lactobacillus apis LMG 26964: Peptide metabolism
Organism: Lactobacillus apis LMG 26964
18 reactions and 2 genes.
Reactions are grouped by the subsystem they have in other AGORA2 strains.

1. Hydrolysis of L-alanyl-L-aspartate, EC 3.4.11.23
   L-alanyl-L-aspartate + Water <=> L-alanine + L-aspartate  (cytoplasm)
   Genes: CRG87_RS00650 or CRG87_RS03250

2. Hydrolysis of L-alanyl-L-glutamine, EC 3.4.11.23
   L-alanyl-L-glutamine + Water <=> L-alanine + L-glutamine  (cytoplasm)
   Genes: CRG87_RS00650 or CRG87_RS03250

3. Hydrolysis of L-alanyl-L-glutamate, EC 3.4.11.23
   L-alanyl-L-glutamate + Water <=> L-alanine + L-glutamate  (cytoplasm)
   Genes: CRG87_RS00650 or CRG87_RS03250

4. Hydrolysis of L-alanylglycine, EC 3.4.11.23
   L-alanylglycine + Water <=> L-alanine + Glycine  (cytoplasm)
   Genes: CRG87_RS00650 or CRG87_RS03250

5. Hydrolysis of L-alanyl-L-histidine, EC 3.4.11.23
   L-alanyl-L-histidine + Water <=> L-alanine + L-histidine  (cytoplasm)
   Genes: CRG87_RS00650 or CRG87_RS03250

6. Hydrolysis of L-alanyl-L-leucine, EC 3.4.11.23
   L-alanyl-L-leucine + Water <=> L-alanine + L-leucine  (cytoplasm)
   Genes: CRG87_RS00650 or CRG87_RS03250

7. Hydrolysis of L-alanyl-L-threonine, EC 3.4.11.23
   L-alanyl-L-threonine + Water <=> L-alanine + L-threonine  (cytoplasm)
   Genes: CRG87_RS00650 or CRG87_RS03250

8. Hydrolysis of L-methionyl-L-alanine, EC 3.4.11.23
   Water + L-methionyl-L-alanine <=> L-alanine + L-methionine  (cytoplasm)
   Genes: CRG87_RS00650 or CRG87_RS03250

9. Hydrolysis of Glycyl-L-methionine, EC 3.4.11.23
   Glycyl-L-methionine + Water <=> Glycine + L-methionine  (cytoplasm)
   Genes: CRG87_RS00650 or CRG87_RS03250

10. Hydrolysis of Glycyl-L-asparagine, EC 3.4.11.23
   Glycyl-L-asparagine + Water <=> L-asparagine + Glycine  (cytoplasm)
   Genes: CRG87_RS00650 or CRG87_RS03250

11. Hydrolysis of Glycyl-L-aspartate, EC 3.4.11.23
   Glycyl-L-aspartate + Water <=> L-aspartate + Glycine  (cytoplasm)
   Genes: CRG87_RS00650 or CRG87_RS03250

12. Hydrolysis of Glycyl-L-glutamine, EC 3.4.11.23
   Glycyl-L-glutamine + Water <=> L-glutamine + Glycine  (cytoplasm)
   Genes: CRG87_RS00650 or CRG87_RS03250

13. Hydrolysis of Glycyl-L-glutamate, EC 3.4.11.23
   Glycyl-L-glutamate + Water <=> L-glutamate + Glycine  (cytoplasm)
   Genes: CRG87_RS00650 or CRG87_RS03250

14. Hydrolysis of Glycylleucine, EC 3.4.11.2
   Glycylleucine + Water <=> Glycine + L-leucine  (cytoplasm)
   Genes: CRG87_RS00650 or CRG87_RS03250

15. Hydrolysis of Glycylphenylalanine, EC 3.4.11.2
   Glycylphenylalanine + Water <=> Glycine + L-phenylalanine  (cytoplasm)
   Genes: CRG87_RS00650 or CRG87_RS03250

16. Hydrolysis of Prolylglycine, EC 3.4.13.18
   Glycylproline + Water <=> Glycine + L-proline  (cytoplasm)
   Genes: CRG87_RS00650 or CRG87_RS03250

17. Hydrolysis of Glycyl-L-tyrosine, EC 3.4.11.23
   Glycyl-L-tyrosine + Water <=> Glycine + L-tyrosine  (cytoplasm)
   Genes: CRG87_RS00650 or CRG87_RS03250

18. Gly-Cys aminopeptidase
   Gly-Cys + Water => L-cysteine + Glycine  (cytoplasm)
   Genes: CRG87_RS00650 or CRG87_RS03250